1,4-dihydroxy-2-naphthoate biosynthesis in Georgenia soli

Class: Quinol/quinone metabolism. Proteins placed by automatic annotation (unreviewed entries).

Sub-pathway: 1,4-dihydroxy-2-naphthoate from chorismate
Step 2 of 7: 2-succinyl-5-enolpyruvyl-6-hydroxy-3-cyclohexene-1-carboxylic-acid synthase (EC 2.2.1.9). Genes: menD (ATJ97_2883, A0A2A9EN79)
  isochorismate + 2-oxoglutarate + H(+) = 5-enolpyruvoyl-6-hydroxy-2-succinyl-cyclohex-3-ene-1-carboxylate + CO2 [RHEA:25593]
Step 4 of 7: o-succinylbenzoate synthase (EC 4.2.1.113). Genes: menC (ATJ97_2882, A0A2A9EMQ1)
  (1R,6R)-6-hydroxy-2-succinyl-cyclohexa-2,4-diene-1-carboxylate = 2-succinylbenzoate + H2O [RHEA:10196]
Step 6 of 7: 1,4-dihydroxy-2-naphthoyl-CoA synthase (EC 4.1.3.36). Genes: menB (ATJ97_2880, A0A2A9EQ32)
  2-succinylbenzoyl-CoA + H(+) = 1,4-dihydroxy-2-naphthoyl-CoA + H2O [RHEA:26562]
